MapMan bin: Protein homeostasis
Species: Daucus carota
Database: MapMan bin assignment (PLAZA 5.0)
Identifier: 19
Child terms with annotated genes: Protein homeostasis > protein quality control (128); Protein homeostasis > ubiquitin-proteasome system (738); Protein homeostasis > autophagy (61); Protein homeostasis > proteolysis (429); Protein homeostasis > protein repair (1)

Protein homeostasis > protein quality control (128):
- DCAR_000589
- DCAR_001214
- DCAR_001317
- DCAR_001745
- DCAR_001781
- DCAR_001968
- DCAR_002150
- DCAR_002283
- DCAR_002877
- DCAR_003658
- DCAR_004192
- DCAR_004210
- DCAR_004213
- DCAR_004678
- DCAR_005318
- DCAR_005773
- DCAR_006264
- DCAR_006667
- DCAR_006698
- DCAR_006760
- DCAR_007304
- DCAR_007560
- DCAR_007892
- DCAR_008146
- DCAR_008149
- DCAR_008883
- DCAR_008975
- DCAR_009276
- DCAR_009834
- DCAR_009836
- DCAR_009843
- DCAR_010619
- DCAR_010650
- DCAR_010658
- DCAR_011760
- DCAR_011761
- DCAR_011765
- DCAR_011766
- DCAR_011768
- DCAR_012112
- DCAR_012248
- DCAR_012393
- DCAR_012624
- DCAR_013256
- DCAR_013257
- DCAR_013333
- DCAR_013345
- DCAR_013500
- DCAR_013528
- DCAR_013875
- DCAR_014396
- DCAR_014654
- DCAR_014787
- DCAR_014843
- DCAR_015290
- DCAR_015291
- DCAR_015389
- DCAR_015518
- DCAR_016155
- DCAR_016198
- DCAR_016259
- DCAR_016330
- DCAR_016452
- DCAR_016529
- DCAR_016649
- DCAR_016675
- DCAR_016954
- DCAR_017065
- DCAR_017066
- DCAR_017107
- DCAR_017744
- DCAR_018166
- DCAR_018208
- DCAR_018334
- DCAR_018790
- DCAR_019094
- DCAR_019299
- DCAR_019408
- DCAR_019978
- DCAR_020235
- DCAR_020271
- DCAR_020379
- DCAR_020586
- DCAR_020605
- DCAR_020657
- DCAR_020841
- DCAR_021102
- DCAR_021366
- DCAR_021555
- DCAR_021865
- DCAR_021992
- DCAR_023014
- DCAR_023173
- DCAR_023486
- DCAR_024201
- DCAR_024844
- DCAR_024846
- DCAR_024894
- DCAR_025027
- DCAR_025274
- DCAR_025327
- DCAR_025519
- DCAR_025575
- DCAR_025633
- DCAR_025859
- DCAR_026114
- DCAR_026315
- DCAR_026316
- DCAR_026693
- DCAR_027777
- DCAR_027781
- DCAR_028467
- DCAR_028851
- DCAR_028969
- DCAR_029183
- DCAR_029205
- DCAR_029280
- DCAR_029634
- DCAR_029722
- DCAR_029778
- DCAR_030005
- DCAR_030018
- DCAR_030025
- DCAR_030145
- DCAR_030228
- DCAR_030628
- DCAR_030777
- DCAR_031996

Protein homeostasis > ubiquitin-proteasome system (738):
DCAR_028739, DCAR_029290, DCAR_004083, DCAR_003656, DCAR_020238, DCAR_010601, DCAR_022773, DCAR_022737, DCAR_000636, DCAR_018323, DCAR_003358, DCAR_026623, DCAR_008692, DCAR_006934, DCAR_022124, DCAR_020700, DCAR_003496, DCAR_022475, DCAR_026917, DCAR_022351, DCAR_016110, DCAR_005881, DCAR_031828, DCAR_007152, DCAR_027761,
DCAR_016915, DCAR_025749, DCAR_018705, DCAR_019274, DCAR_013515, DCAR_016793, DCAR_021674, DCAR_030366, DCAR_014216, DCAR_008894, DCAR_010733, DCAR_001172, DCAR_005474, DCAR_017203, DCAR_022829, DCAR_000532, DCAR_000641, DCAR_020698, DCAR_024244, DCAR_002806, DCAR_014991, DCAR_030868, DCAR_006597, DCAR_002542, DCAR_029190,
DCAR_007663, DCAR_021279, DCAR_023497, DCAR_028876, DCAR_014993, DCAR_004829, DCAR_009829, DCAR_029422, DCAR_001451, DCAR_020492, DCAR_010827, DCAR_017604, DCAR_015179, DCAR_020959, DCAR_027639, DCAR_028911, DCAR_026152, DCAR_031189, DCAR_023028, DCAR_023611, DCAR_027725, DCAR_020826, DCAR_030291, DCAR_028822, DCAR_013877,
DCAR_022998, DCAR_020724, DCAR_032084, DCAR_002799, DCAR_019508, DCAR_007025, DCAR_025424, DCAR_021599, DCAR_012615, DCAR_016785, DCAR_020624, DCAR_025791, DCAR_020675, DCAR_010109, DCAR_031617, DCAR_016809, DCAR_027120, DCAR_006131, DCAR_015706, DCAR_013835, DCAR_008363, DCAR_018595, DCAR_012231, DCAR_031132, DCAR_026473,
DCAR_004306, DCAR_007326, DCAR_026876, DCAR_007929, DCAR_001156, DCAR_020304, DCAR_018449, DCAR_025216, DCAR_002120, DCAR_022015, DCAR_000654, DCAR_027926, DCAR_005233, DCAR_016428, DCAR_004609, DCAR_018107, DCAR_016587, DCAR_015664, DCAR_012552, DCAR_022562, DCAR_030365, DCAR_022948, DCAR_031023, DCAR_011185, DCAR_018356,
DCAR_003166, DCAR_030508, DCAR_016360, DCAR_005366, DCAR_001684, DCAR_028430, DCAR_007457, DCAR_016595, DCAR_021469, DCAR_021756, DCAR_007270, DCAR_007357, DCAR_009548, DCAR_018630, DCAR_022010, DCAR_003459, DCAR_008926, DCAR_025413, DCAR_007158, DCAR_023262, DCAR_012637, DCAR_017033, DCAR_006005, DCAR_001994, DCAR_021361,
DCAR_026125, DCAR_000691, DCAR_030525, DCAR_007610, DCAR_011720, DCAR_020674, DCAR_022142, DCAR_012114, DCAR_016088, DCAR_028811, DCAR_005126, DCAR_016810, DCAR_025881, DCAR_023374, DCAR_011306, DCAR_029737, DCAR_007331, DCAR_030104, DCAR_020289, DCAR_000697, DCAR_005456, DCAR_020699, DCAR_028618, DCAR_025256, DCAR_009345,
DCAR_030371, DCAR_013382, DCAR_011600, DCAR_012687, DCAR_022693, DCAR_019503, DCAR_011219, DCAR_020035, DCAR_004077, DCAR_021262, DCAR_030138, DCAR_012688, DCAR_027130, DCAR_008861, DCAR_016091, DCAR_026488, DCAR_008205, DCAR_010139, DCAR_002525, DCAR_006866, DCAR_004565, DCAR_029901, DCAR_009292, DCAR_012453, DCAR_020626,
DCAR_025753, DCAR_021631, DCAR_022651, DCAR_005510, DCAR_022453, DCAR_000674, DCAR_007353, DCAR_016001, DCAR_019929, DCAR_027902, DCAR_021477, DCAR_021883, DCAR_024593, DCAR_017688, DCAR_023245, DCAR_004666, DCAR_022543, DCAR_005320, DCAR_003361, DCAR_022860, DCAR_019854, DCAR_009093, DCAR_026597, DCAR_027153, DCAR_001671,
DCAR_030021, DCAR_024966, DCAR_005164, DCAR_017870, DCAR_016904, DCAR_028429, DCAR_012436, DCAR_020723, DCAR_000320, DCAR_027872, DCAR_021861, DCAR_027742, DCAR_009563, DCAR_018349, DCAR_024960, DCAR_010629, DCAR_031607, DCAR_012654, DCAR_027638, DCAR_006862, DCAR_011290, DCAR_021738, DCAR_031725, DCAR_014979, DCAR_031830,
DCAR_000528, DCAR_020262, DCAR_011063, DCAR_013712, DCAR_016521, DCAR_003373, DCAR_006039, DCAR_030589, DCAR_021887, DCAR_019259, DCAR_006530, DCAR_009291, DCAR_013275, DCAR_011911, DCAR_009228, DCAR_025202, DCAR_015762, DCAR_007288, DCAR_006418, DCAR_027166, DCAR_013468, DCAR_024582, DCAR_018947, DCAR_015355, DCAR_027146,
DCAR_022309, DCAR_026770, DCAR_020578, DCAR_021817, DCAR_013773, DCAR_022635, DCAR_011579, DCAR_013790, DCAR_018740, DCAR_003593, DCAR_028120, DCAR_022089, DCAR_030818, DCAR_019955, DCAR_017231, DCAR_027084, DCAR_026260, DCAR_017709, DCAR_008140, DCAR_028132, DCAR_008253, DCAR_030507, DCAR_032305, DCAR_022772, DCAR_015857,
DCAR_019151, DCAR_031088, DCAR_007661, DCAR_020989, DCAR_003553, DCAR_028544, DCAR_023810, DCAR_017710, DCAR_023778, DCAR_022143, DCAR_019224, DCAR_011465, DCAR_010476, DCAR_017413, DCAR_023775, DCAR_030867, DCAR_017075, DCAR_009419, DCAR_031722, DCAR_012750, DCAR_028205, DCAR_016396, DCAR_008821, DCAR_011705, DCAR_001093,
DCAR_031721, DCAR_029817, DCAR_019036, DCAR_014856, DCAR_015249, DCAR_009745, DCAR_009771, DCAR_017116, DCAR_011913, DCAR_015334, DCAR_022966, DCAR_005424, DCAR_020323, DCAR_011909, DCAR_009641, DCAR_025817, DCAR_019218, DCAR_029667, DCAR_004703, DCAR_007888, DCAR_023665, DCAR_019170, DCAR_012711, DCAR_025239, DCAR_027001,
DCAR_006280, DCAR_026639, DCAR_022616, DCAR_007611, DCAR_018545, DCAR_006912, DCAR_016726, DCAR_017067, DCAR_012867, DCAR_019131, DCAR_029004, DCAR_021020, DCAR_008640, DCAR_030538, DCAR_010880, DCAR_030977, DCAR_006288, DCAR_025613, DCAR_001427, DCAR_023436, DCAR_016836, DCAR_012860, DCAR_027308, DCAR_015335, DCAR_022816,
DCAR_018569, DCAR_030429, DCAR_026496, DCAR_015448, DCAR_023682, DCAR_013514, DCAR_022640, DCAR_030599, DCAR_015556, DCAR_007097, DCAR_013335, DCAR_026762, DCAR_029921, DCAR_018184, DCAR_031825, DCAR_029433, DCAR_013484, DCAR_013727, DCAR_013987, DCAR_027511, DCAR_008614, DCAR_006721, DCAR_016438, DCAR_005370, DCAR_011151,
DCAR_020405, DCAR_015321, DCAR_002825, DCAR_004589, DCAR_030827, DCAR_009068, DCAR_026471, DCAR_012213, DCAR_005322, DCAR_022422, DCAR_009146, DCAR_002541, DCAR_027903, DCAR_011673, DCAR_013736, DCAR_030746, DCAR_020742, DCAR_020606, DCAR_025199, DCAR_008070, DCAR_006033, DCAR_028567, DCAR_025410, DCAR_023489, DCAR_015275,
DCAR_008875, DCAR_025461, DCAR_016557, DCAR_012877, DCAR_015589, DCAR_016402, DCAR_009754, DCAR_019310, DCAR_011148, DCAR_022815, DCAR_030205, DCAR_022097, DCAR_026436, DCAR_020028, DCAR_027524, DCAR_000627, DCAR_023797, DCAR_031818, DCAR_008774, DCAR_022690, DCAR_004307, DCAR_009753, DCAR_000285, DCAR_010288, DCAR_014421,
DCAR_011066, DCAR_026199, DCAR_025406, DCAR_008505, DCAR_021733, DCAR_028599, DCAR_025794, DCAR_011734, DCAR_026544, DCAR_030709, DCAR_010970, DCAR_025847, DCAR_002763, DCAR_013447, DCAR_020043, DCAR_004208, DCAR_000948, DCAR_026222, DCAR_009555, DCAR_000632, DCAR_016823, DCAR_000673, DCAR_016397, DCAR_004533, DCAR_001274,
DCAR_012243, DCAR_024275, DCAR_018804, DCAR_019622, DCAR_029466, DCAR_017502, DCAR_018662, DCAR_021629, DCAR_021056, DCAR_007358, DCAR_026098, DCAR_007009, DCAR_003564, DCAR_016395, DCAR_024195, DCAR_007792, DCAR_015986, DCAR_019101, DCAR_024479, DCAR_013661, DCAR_018902, DCAR_031724, DCAR_026729, DCAR_004606, DCAR_021701,
DCAR_005439, DCAR_020460, DCAR_009491, DCAR_001500, DCAR_002756, DCAR_003760, DCAR_017728, DCAR_004302, DCAR_016706, DCAR_026194, DCAR_028945, DCAR_011915, DCAR_009970, DCAR_026871, DCAR_012053, DCAR_004304, DCAR_021552, DCAR_028832, DCAR_026812, DCAR_021959, DCAR_014812, DCAR_018951, DCAR_006972, DCAR_024817, DCAR_025029,
DCAR_008862, DCAR_030467, DCAR_005022, DCAR_016379, DCAR_007439, DCAR_020233, DCAR_021145, DCAR_013645, DCAR_031890, DCAR_022650, DCAR_011053, DCAR_002673, DCAR_012028, DCAR_021633, DCAR_007092, DCAR_012858, DCAR_001393, DCAR_016639, DCAR_005796, DCAR_004305, DCAR_002669, DCAR_027971, DCAR_024880, DCAR_019169, DCAR_008255,
DCAR_015425, DCAR_012452, DCAR_029000, DCAR_029602, DCAR_006958, DCAR_022013, DCAR_029951, DCAR_012642, DCAR_005876, DCAR_027701, DCAR_007448, DCAR_025187, DCAR_017121, DCAR_008043, DCAR_019954, DCAR_030573, DCAR_030506, DCAR_015176, DCAR_021897, DCAR_004293, DCAR_025236, DCAR_003316, DCAR_018473, DCAR_010243, DCAR_026490,
DCAR_002543, DCAR_020792, DCAR_030528, DCAR_018814, DCAR_008058, DCAR_006513, DCAR_024696, DCAR_014153, DCAR_014905, DCAR_026523, DCAR_031365, DCAR_019523, DCAR_001354, DCAR_015036, DCAR_008925, DCAR_008540, DCAR_011749, DCAR_021619, DCAR_012918, DCAR_018527, DCAR_011914, DCAR_016883, DCAR_009774, DCAR_019154, DCAR_018204,
DCAR_027320, DCAR_029603, DCAR_001727, DCAR_018828, DCAR_030992, DCAR_031558, DCAR_004755, DCAR_016471, DCAR_017596, DCAR_016124, DCAR_020301, DCAR_005764, DCAR_010319, DCAR_013997, DCAR_029546, DCAR_026606, DCAR_010499, DCAR_014718, DCAR_028625, DCAR_019172, DCAR_007664, DCAR_011704, DCAR_011055, DCAR_004303, DCAR_012244,
DCAR_026910, DCAR_020582, DCAR_020105, DCAR_027393, DCAR_027884, DCAR_003965, DCAR_020439, DCAR_017034, DCAR_018007, DCAR_004667, DCAR_017146, DCAR_000731, DCAR_011266, DCAR_003372, DCAR_017849, DCAR_012284, DCAR_005797, DCAR_016398, DCAR_022096, DCAR_013797, DCAR_023550, DCAR_011912, DCAR_014842, DCAR_011184, DCAR_009767,
DCAR_020104, DCAR_008907, DCAR_026615, DCAR_011899, DCAR_010277, DCAR_013752, DCAR_010875, DCAR_009239, DCAR_023221, DCAR_030890, DCAR_008529, DCAR_012614, DCAR_029075, DCAR_013516, DCAR_007868, DCAR_016505, DCAR_011152, DCAR_016849, DCAR_030475, DCAR_006189, DCAR_027415, DCAR_014978, DCAR_023149, DCAR_019853, DCAR_003173,
DCAR_004315, DCAR_019390, DCAR_023286, DCAR_013980, DCAR_018906, DCAR_015175, DCAR_026273, DCAR_016431, DCAR_013150, DCAR_004138, DCAR_015520, DCAR_030045, DCAR_016380, DCAR_021240, DCAR_019829, DCAR_014039, DCAR_007796, DCAR_021859, DCAR_013108, DCAR_019403, DCAR_022194, DCAR_018602, DCAR_025949, DCAR_002421, DCAR_004340,
DCAR_002097, DCAR_016320, DCAR_028914, DCAR_025771, DCAR_027230, DCAR_027444, DCAR_013761, DCAR_019014, DCAR_027147, DCAR_021943, DCAR_006907, DCAR_006407, DCAR_006040, DCAR_002898, DCAR_011894, DCAR_015086, DCAR_008537, DCAR_012457, DCAR_024420, DCAR_020960, DCAR_003371, DCAR_020824, DCAR_024490, DCAR_000721, DCAR_024561,
DCAR_000682, DCAR_023823, DCAR_021512, DCAR_000480, DCAR_006863, DCAR_012247, DCAR_012140, DCAR_026475, DCAR_003794, DCAR_006951, DCAR_006841, DCAR_014897, DCAR_014198

Protein homeostasis > autophagy (61):
- DCAR_012443
- DCAR_013061
- DCAR_001940
- DCAR_004015
- DCAR_021588
- DCAR_028009
- DCAR_018086
- DCAR_002340
- DCAR_025195
- DCAR_011471
- DCAR_020391
- DCAR_013145
- DCAR_017785
- DCAR_020158
- DCAR_011848
- DCAR_026196
- DCAR_012398
- DCAR_012442
- DCAR_020090
- DCAR_007461
- DCAR_004672
- DCAR_008483
- DCAR_022570
- DCAR_003346
- DCAR_007445
- DCAR_025697
- DCAR_009892
- DCAR_009467
- DCAR_003554
- DCAR_020181
- DCAR_018609
- DCAR_028196
- DCAR_019948
- DCAR_028653
- DCAR_001934
- DCAR_005384
- DCAR_030326
- DCAR_016024
- DCAR_030728
- DCAR_000939
- DCAR_026172
- DCAR_028772
- DCAR_004914
- DCAR_023584
- DCAR_005728
- DCAR_002634
- DCAR_002341
- DCAR_024733
- DCAR_022522
- DCAR_012134
- DCAR_003407
- DCAR_022030
- DCAR_031483
- DCAR_026793
- DCAR_000309
- DCAR_022696
- DCAR_006758
- DCAR_031935
- DCAR_029450
- DCAR_027286
- DCAR_005697

Protein homeostasis > proteolysis (429):
DCAR_000532 DCAR_000679 DCAR_000781 DCAR_000829 DCAR_000900 DCAR_000908 DCAR_000949 DCAR_000950 DCAR_001003 DCAR_001021 DCAR_001106 DCAR_001188 DCAR_001336 DCAR_001422 DCAR_001509 DCAR_001514 DCAR_001852 DCAR_001888 DCAR_001889 DCAR_001922 DCAR_002007 DCAR_002154 DCAR_002156 DCAR_002209 DCAR_002223
DCAR_002225 DCAR_002344 DCAR_002405 DCAR_002406 DCAR_002408 DCAR_002409 DCAR_002410 DCAR_002411 DCAR_002612 DCAR_002788 DCAR_002891 DCAR_003076 DCAR_003130 DCAR_003141 DCAR_003228 DCAR_003253 DCAR_003322 DCAR_003385 DCAR_003423 DCAR_003557 DCAR_003560 DCAR_003561 DCAR_003614 DCAR_003618 DCAR_003619
DCAR_003827 DCAR_003899 DCAR_003927 DCAR_003958 DCAR_004011 DCAR_004057 DCAR_004095 DCAR_004232 DCAR_004238 DCAR_004394 DCAR_004410 DCAR_004462 DCAR_004555 DCAR_004557 DCAR_004558 DCAR_004652 DCAR_004655 DCAR_004656 DCAR_004661 DCAR_004662 DCAR_004693 DCAR_004771 DCAR_004800 DCAR_004907 DCAR_004915
DCAR_004961 DCAR_005002 DCAR_005273 DCAR_005394 DCAR_005419 DCAR_005465 DCAR_005500 DCAR_005596 DCAR_005626 DCAR_005849 DCAR_005895 DCAR_005965 DCAR_006112 DCAR_006134 DCAR_006135 DCAR_006137 DCAR_006346 DCAR_006406 DCAR_006411 DCAR_006448 DCAR_006479 DCAR_006589 DCAR_006638 DCAR_006639 DCAR_006708
DCAR_006709 DCAR_006711 DCAR_006788 DCAR_006977 DCAR_007078 DCAR_007088 DCAR_007105 DCAR_007106 DCAR_007230 DCAR_007391 DCAR_007438 DCAR_007477 DCAR_007604 DCAR_007634 DCAR_007689 DCAR_007705 DCAR_007730 DCAR_008054 DCAR_008170 DCAR_008176 DCAR_008199 DCAR_008306 DCAR_008371 DCAR_008372 DCAR_008445
DCAR_008447 DCAR_008450 DCAR_008547 DCAR_008629 DCAR_008802 DCAR_008817 DCAR_008849 DCAR_009087 DCAR_009170 DCAR_009171 DCAR_009206 DCAR_009392 DCAR_009413 DCAR_009604 DCAR_009608 DCAR_009779 DCAR_009955 DCAR_010135 DCAR_010190 DCAR_010405 DCAR_010421 DCAR_010514 DCAR_010600 DCAR_010617 DCAR_010737
DCAR_010789 DCAR_010790 DCAR_010839 DCAR_010842 DCAR_010860 DCAR_011008 DCAR_011009 DCAR_011010 DCAR_011011 DCAR_011040 DCAR_011134 DCAR_011230 DCAR_011240 DCAR_011295 DCAR_011309 DCAR_011347 DCAR_011409 DCAR_011411 DCAR_011412 DCAR_011413 DCAR_011414 DCAR_011415 DCAR_011416 DCAR_011417 DCAR_011421
DCAR_011487 DCAR_011544 DCAR_011545 DCAR_011562 DCAR_011685 DCAR_011686 DCAR_011718 DCAR_011751 DCAR_011752 DCAR_011753 DCAR_011754 DCAR_011782 DCAR_011872 DCAR_011944 DCAR_011990 DCAR_011991 DCAR_011992 DCAR_011993 DCAR_011994 DCAR_012009 DCAR_012011 DCAR_012019 DCAR_012033 DCAR_012036 DCAR_012096
DCAR_012108 DCAR_012467 DCAR_012468 DCAR_012469 DCAR_012637 DCAR_012748 DCAR_012756 DCAR_012792 DCAR_013067 DCAR_013175 DCAR_013323 DCAR_013419 DCAR_013434 DCAR_013467 DCAR_013470 DCAR_013534 DCAR_013837 DCAR_013843 DCAR_013907 DCAR_013940 DCAR_013963 DCAR_013964 DCAR_014160 DCAR_014248 DCAR_014382
DCAR_014509 DCAR_014518 DCAR_014594 DCAR_014785 DCAR_015035 DCAR_015079 DCAR_015299 DCAR_016156 DCAR_016212 DCAR_016294 DCAR_016324 DCAR_016352 DCAR_016353 DCAR_016435 DCAR_016439 DCAR_016440 DCAR_016477 DCAR_016495 DCAR_016582 DCAR_016767 DCAR_016769 DCAR_016796 DCAR_016854 DCAR_017209 DCAR_017356
DCAR_017417 DCAR_017444 DCAR_017510 DCAR_017647 DCAR_017782 DCAR_017841 DCAR_017910 DCAR_017913 DCAR_017930 DCAR_018091 DCAR_018133 DCAR_018143 DCAR_018298 DCAR_018459 DCAR_018617 DCAR_018753 DCAR_018776 DCAR_019063 DCAR_019122 DCAR_019268 DCAR_019370 DCAR_019420 DCAR_019474 DCAR_019475 DCAR_019476
DCAR_019477 DCAR_019478 DCAR_019479 DCAR_019480 DCAR_019505 DCAR_019513 DCAR_019689 DCAR_019695 DCAR_019696 DCAR_019801 DCAR_019818 DCAR_020089 DCAR_020211 DCAR_020490 DCAR_020579 DCAR_020587 DCAR_020596 DCAR_020729 DCAR_020765 DCAR_020923 DCAR_020964 DCAR_021361 DCAR_021362 DCAR_021408 DCAR_021472
DCAR_021564 DCAR_021620 DCAR_021641 DCAR_021687 DCAR_021777 DCAR_021902 DCAR_021947 DCAR_021948 DCAR_021956 DCAR_021957 DCAR_021971 DCAR_021972 DCAR_022001 DCAR_022043 DCAR_022044 DCAR_022049 DCAR_022054 DCAR_022055 DCAR_022148 DCAR_022150 DCAR_022337 DCAR_022652 DCAR_022688 DCAR_022891 DCAR_023030
DCAR_023047 DCAR_023191 DCAR_023197 DCAR_023256 DCAR_023257 DCAR_023258 DCAR_023288 DCAR_023375 DCAR_023424 DCAR_023461 DCAR_023555 DCAR_023677 DCAR_024058 DCAR_024231 DCAR_024232 DCAR_024586 DCAR_024587 DCAR_024588 DCAR_024589 DCAR_024590 DCAR_024591 DCAR_024689 DCAR_025089 DCAR_025211 DCAR_025294
DCAR_025539 DCAR_025581 DCAR_025657 DCAR_025658 DCAR_025770 DCAR_025774 DCAR_025863 DCAR_025884 DCAR_025992 DCAR_026036 DCAR_026197 DCAR_026370 DCAR_026485 DCAR_026562 DCAR_026674 DCAR_026714 DCAR_026808 DCAR_026895 DCAR_027160 DCAR_027161 DCAR_027163 DCAR_027284 DCAR_027346 DCAR_027449 DCAR_027536
DCAR_027779 DCAR_027803 DCAR_027804 DCAR_027805 DCAR_028118 DCAR_028227 DCAR_028336 DCAR_028343 DCAR_028434 DCAR_028478 DCAR_028630 DCAR_028634 DCAR_028748 DCAR_028938 DCAR_028994 DCAR_028998 DCAR_029025 DCAR_029165 DCAR_029166 DCAR_029167 DCAR_029168 DCAR_029169 DCAR_029255 DCAR_029333 DCAR_029334
DCAR_029430 DCAR_029934 DCAR_029938 DCAR_029999 DCAR_030077 DCAR_030221 DCAR_030222 DCAR_030383 DCAR_030385 DCAR_030386 DCAR_030387 DCAR_030726 DCAR_030959 DCAR_030960 DCAR_031081 DCAR_031092 DCAR_031195 DCAR_031421 DCAR_031497 DCAR_031552 DCAR_031636 DCAR_031640 DCAR_031661 DCAR_031770 DCAR_031837
DCAR_031840 DCAR_031843 DCAR_032343 DCAR_032510

Protein homeostasis > protein repair (1):
DCAR_026195
